EMBL GEMs Croceibacter atlanticus HTCC2559: Transport, Outer Membrane
Organism: Croceibacter atlanticus HTCC2559
10 reactions and 2 genes.
The model file names no subsystems; reactions are grouped by the subsystem or pathway that their identifiers have in BiGG, VMH, KEGG or MetaCyc, so a group may be only a fragment of its pathway.

- 2-Oxobutanoate [extracellular space] <-> 2-Oxobutanoate [periplasm]. 2-oxobutanoate transport via diffusion (extracellular to periplasm), encoded by CA2559_RS01785 [WP_013186120_1] or CA2559_RS03200 [WP_013186404_1].
- 4-Hydroxybenzoate [extracellular space] <-> 4-Hydroxybenzoate [periplasm]. 4-Hydroxybenzoate transport (extracellular), encoded by CA2559_RS01785 [WP_013186120_1] or CA2559_RS03200 [WP_013186404_1].
- Arsenate [extracellular space] <-> Arsenate [periplasm]. Arsenate transporter (extracellular to periplasm), encoded by CA2559_RS01785 [WP_013186120_1] or CA2559_RS03200 [WP_013186404_1].
- Guanine [extracellular space] <-> Guanine [periplasm]. Guanine transport via diffusion (extracellular to periplasm), encoded by CA2559_RS01785 [WP_013186120_1] or CA2559_RS03200 [WP_013186404_1].
- Bicarbonate [extracellular space] <-> Bicarbonate [periplasm]. Bicarbonate transport via diffusion (extracellular to periplasm), no gene assigned.
- Isobutyrate [extracellular space] <-> Isobutyrate [periplasm]. Isobutyrate transport via diffusion (extracellular to periplasm), encoded by CA2559_RS01785 [WP_013186120_1] or CA2559_RS03200 [WP_013186404_1].
- KDO(2)-lipid IV(A) [periplasm] -> KDO(2)-lipid IV(A) [extracellular space]. KDO(2)-lipid IV A transport via vector (periplasm to extracellular), no gene assigned.
- Protoheme [periplasm] -> Protoheme [extracellular space]. Protoheme transport irreversible out via diffusion (periplasm to extracellular), no gene assigned.
- H+ [periplasm] + Salmochelin-S4-Fe-III [extracellular space] -> H+ [cytosol] + Salmochelin-S4-Fe-III [periplasm]. Salmochelin S4 Fe III transport via ton system extracellular, no gene assigned.
- Toluene [extracellular space] <-> Toluene [periplasm]. Toluene  outer membrane porin transport, encoded by CA2559_RS01785 [WP_013186120_1] or CA2559_RS03200 [WP_013186404_1].